# Hematopoietic cell lineage - Myotis davidii (David's myotis)
KEGG pathway myd04640
Organism: Myotis davidii (David's myotis) (Eukaryotes > Animals > Mammals > Chiroptera)
Genes are placed on KEGG's reference pathway by orthology. The organism may not use every step.
Class: Organismal Systems > Immune system

Blood-cell development progresses from a hematopoietic stem cell (HSC), which can undergo either self-renewal or differentiation into a multilineage committed progenitor cell: a common lymphoid progenitor (CLP) or a common myeloid progenitor (CMP). A CLP gives rise to the lymphoid lineage of white blood cells or leukocytes-the natural killer (NK) cells and the T and B lymphocytes. A CMP gives rise to the myeloid lineage, which comprises the rest of the leukocytes, the erythrocytes (red blood cells), and the megakaryocytes that produce platelets important in blood clotting. Cells undergoing these differentiation process express a stage- and lineage-specific set of surface markers. Therefore cellular stages are identified by the specific expression patterns of these genes.

## Genes
* DNTT (102751385): DNA nucleotidylexotransferase [K00977; EC 2.7.7.31]
* CD38 (102759158): CD38 molecule [K01242; EC 3.2.2.6, 2.4.99.20]
* MME (102757655): neprilysin [K01389; EC 3.4.24.11]
* TNF (102758774): tumor necrosis factor [K03156]
* 102773225: CD59 antigen [K04008]
* CD59 (107184406): CD59 molecule [K04008]
* 102768212: complement receptor type 1-like [K04011]
* 102761318: complement receptor type 2 [K04012]
* IL1A (102770100): interleukin 1 alpha [K04383]
* IL1R1 (102775132): interleukin 1 receptor type 1 [K04386]
* IL1R2 (102774276): interleukin 1 receptor type 2 [K04387]
* CD14 (102773178): CD14 molecule [K04391]
* IL1B (102769803): interleukin 1 beta [K04519]
* 102758217: interleukin 3 receptor alpha [K04737]
* IL6R (102757197): interleukin 6 receptor [K05055]
* IL11RA (102773607): interleukin 11 receptor subunit alpha [K05056]
* CSF3R (102764425): colony stimulating factor 3 receptor [K05061]
* IL5RA (102756146): interleukin 5 receptor subunit alpha [K05067]
* IL2RA (102769642): interleukin 2 receptor subunit alpha [K05068]
* IL4R (102752440): interleukin 4 receptor [K05071]
* IL7R (102772772): interleukin 7 receptor [K05072]
* IL9R (102771551): interleukin 9 receptor [K05073]
* EPOR (102772788): erythropoietin receptor [K05079]
* CSF1R (102763897): colony stimulating factor 1 receptor [K05090; EC 2.7.10.1]
* KIT (102761085): KIT proto-oncogene receptor tyrosine kinase [K05091; EC 2.7.10.1]
* FLT3 (102760103): fms related tyrosine kinase 3 [K05092; EC 2.7.10.1]
* IL6 (102760336): interleukin 6 [K05405]
* CSF3 (102760106): colony stimulating factor 3 [K05423]
* CSF2 (102768422): colony stimulating factor 2 [K05427]
* IL5 (102765865): interleukin 5 [K05428]
* IL4 (102773980): interleukin 4 [K05430]
* IL7 (102751370): interleukin 7 [K05431]
* EPO (102762912): erythropoietin [K05437]
* CSF1 (102766818): colony stimulating factor 1 [K05453]
* KITLG (102756911): KIT ligand [K05461]
* CD44 (102773019): CD44 antigen [K06256]
* CD36 (102766978): CD36 molecule [K06259]
* GP5 (102754709): platelet glycoprotein V [K06260]
* GP1BA (102759505): platelet glycoprotein Ib alpha chain [K06261]
* GP9 (102763353): platelet glycoprotein IX [K06263]
* 102763298: T-cell surface glycoprotein CD1a [K06448]
* CD2 (102765023): T-cell surface glycoprotein CD2 [K06449]
* CD3D (102753304): CD3d molecule [K06450]
* CD3E (102753033): CD3e molecule [K06451]
* CD3G (102753586): CD3g molecule [K06452]
* CD4 (102760024): CD4 molecule [K06454]
* CD5 (102766367): T-cell surface glycoprotein CD5 [K06455]
* CD7 (102762574): T-cell surface glycoprotein CD7 [K06457]
* CD8A (102765507): T-cell surface glycoprotein CD8 alpha chain [K06458]
* CD8B (102756676): T-cell surface glycoprotein CD8 beta chain [K06459]
* CD9 (102769177): CD9 antigen [K06460]
* CD19 (102763462): CD19 molecule [K06465]
* MS4A1 (102768813): membrane spanning 4-domains A1 [K06466]
* CD22 (102751994): CD22 molecule [K06467]
* FCER2 (102753009): low affinity immunoglobulin epsilon Fc receptor [K06468]
* 102768906: CD33 antigen [K06473]
* CD34 (102773731): CD34 antigen [K06474]
* CD37 (102773160): CD37 antigen [K06475]
* ITGA2B (102767172): integrin subunit alpha 2b [K06476]
* ITGA1 (102759756): integrin subunit alpha 1 [K06480]
* ITGA2 (102760052): integrin subunit alpha 2 [K06481]
* ITGA3 (102751287): integrin subunit alpha 3 [K06482]
* ITGA4 (102765676): integrin subunit alpha 4 [K06483]
* ITGA5 (102775400): integrin subunit alpha 5 [K06484]
* ITGA6 (102771141): integrin subunit alpha 6 [K06485]
* ITGB3 (102761706): integrin subunit beta 3 [K06493]
* 102764315: high affinity immunoglobulin gamma Fc receptor I-like [K06498]
* TFRC (102755413): transferrin receptor [K06503]
* GYPA (107181853): glycophorin A [K06575]
* 102751491: DLA class II histocompatibility antigen, DR-1 beta chain [K06752]
* 102753992: HLA class II histocompatibility antigen, DRB1-4 beta chain [K06752]
* 102754327: boLa class II histocompatibility antigen, DQB*0101 beta chain-like [K06752]
* 102754620: HLA class II histocompatibility antigen, DQ alpha 1 chain-like [K06752]
* 102755222: SLA class II histocompatibility antigen, DQ haplotype D alpha chain-like [K06752]
* 102760150: H-2 class II histocompatibility antigen, E-S beta chain [K06752]
* 102760404: SLA class II histocompatibility antigen, DQ haplotype D alpha chain-like [K06752]
* 102760441: HLA class II histocompatibility antigen, DRB1-16 beta chain [K06752]
* 102760728: HLA class II histocompatibility antigen, DR beta 5 chain [K06752]
* 102760947: HLA class II histocompatibility antigen, DM alpha chain [K06752]
* 102761022: DLA class II histocompatibility antigen, DR-1 beta chain-like [K06752]
* 102761229: HLA class II histocompatibility antigen, DM beta chain [K06752]
* 102761265: uncharacterized LOC102761265 [K06752]
* 102762190: HLA class II histocompatibility antigen, DQ beta 1 chain-like [K06752]
* 102762376: DLA class II histocompatibility antigen, DR-1 beta chain-like [K06752]
* 102762659: HLA class II histocompatibility antigen, DR beta 5 chain [K06752]
* 102762831: HLA class II histocompatibility antigen, DRB1-4 beta chain-like [K06752]
* 102762934: DLA class II histocompatibility antigen, DR-1 beta chain [K06752]
* 102764926: SLA class II histocompatibility antigen, DQ haplotype D alpha chain [K06752]
* 102767515: HLA class II histocompatibility antigen, DP beta 1 chain [K06752]
* 102767794: RLA class II histocompatibility antigen, DP alpha-1 chain-like [K06752]
* 102768653: rano class II histocompatibility antigen, A beta chain [K06752]
* 102768940: HLA class II histocompatibility antigen, DQ alpha 2 chain [K06752]
* 102769789: HLA class II histocompatibility antigen, DQ beta 1 chain-like [K06752]
* 102770559: SLA class II histocompatibility antigen, DQ haplotype D alpha chain [K06752]
* 102770854: HLA class II histocompatibility antigen, DQ beta 1 chain-like [K06752]
* 102774029: boLa class II histocompatibility antigen, DQB*0101 beta chain [K06752]
* 102774320: HLA class II histocompatibility antigen, DQ alpha 2 chain [K06752]
* THPO (102769651): thrombopoietin [K06854]
* 102754308: putative V-set and immunoglobulin domain-containing-like protein IGHV4OR15-8 [K06856]
* 107181583: putative V-set and immunoglobulin domain-containing-like protein IGHV4OR15-8 [K06856]
* 107182802: putative V-set and immunoglobulin domain-containing-like protein IGHV4OR15-8 [K06856]
* ANPEP (102755558): alanyl aminopeptidase, membrane [K11140; EC 3.4.11.2]
